CTP biosynthesis via salvage pathway in Sharpea porci

Class: Pyrimidine metabolism. Proteins placed by automatic annotation (unreviewed entries).

Sub-pathway: CTP from cytidine
Step 1 of 3: uridine/cytidine kinase (EC 2.7.1.48). Genes: udk (FYJ79_00370, A0A844FQ96)
  uridine + ATP = UMP + ADP + H(+) [RHEA:16825]
  cytidine + ATP = CMP + ADP + H(+) [RHEA:24674]
